# Photosynthesis > photophosphorylation > cyclic electron flow

Organism: Aegilops tauschii
Source: MapMan bin assignment (PLAZA 5.0)

Photosynthesis > photophosphorylation > cyclic electron flow > PGR5-PGRL1 complex (2):
AET5Gv21221900, AET7Gv20683400

Identifier: 1.1.6
Parent bin: Photosynthesis > photophosphorylation
Child terms with annotated genes: Photosynthesis > photophosphorylation > cyclic electron flow > PGR5-PGRL1 complex (2)
